Organism: Allium sativum
Source: MapMan bin assignment (PLAZA 5.0)

Genes assigned to this bin (2):
- Asa6G05574
- Asa4G02944

MapMan bin: Photosynthesis > photorespiration > glycerate:glycolate transporter
Identifier: 1.3.8
Parent bin: Photosynthesis > photorespiration
